Protein sumoylation in Peronospora effusa

Class: Protein modification. Proteins placed by automatic annotation (unreviewed entries).

Other members. Genes: DD238_006321 (A0A3M6VDE2), DD238_000321 (A0A3M6VQM9), DD238_000398 (A0A3M6VVF6)
